Organism: Actinoplanes lutulentus. Proteins placed by automatic annotation (unreviewed entries).

Sub-pathway: (S)-allantoin from urate
Step 1 of 3: factor independent urate hydroxylase (EC 1.7.3.3). Genes: B0I29_105357 (A0A327ZF12)
  urate + O2 + H2O = 5-hydroxyisourate + H2O2 [RHEA:21368]

Pathway: urate degradation (purine metabolism) in Actinoplanes lutulentus.
